Sulfur metabolism in Maylandia zebra

Class: Energy metabolism. Proteins placed by automatic annotation (unreviewed entries).

Member: sulfite oxidase (EC 1.8.3.1). Genes: ENSMZEG00005005349.1 (A0A3P9BAN6)
  sulfite + O2 + H2O = sulfate + H2O2 [RHEA:24600]
